Toluene degradation - Skermanella cutis
KEGG pathway skt00623
Organism: Skermanella cutis (Prokaryotes > Bacteria > Alphaproteobacteria > Skermanella)
The steps and any description are KEGG's general ones. This genome's genes are matched to them by orthology.
Class: Metabolism > Xenobiotics biodegradation and metabolism

Reactions
- 3-Chloro-2-methyldienelactone => 3-Chloro-2-methylmaleylacetate. 3-Chloro-2-methyldienelactone + H2O <=> 3-Chloro-2-methylmaleylacetate (R09220, EC 3.1.1.45). Catalysed by carboxymethylenebutenolidase: IGS68_14065, IGS68_26265.
- 2-Chloro-5-methyl-cis-dienelactone => 2-Chloro-5-methylmaleylacetate. 2-Chloro-5-methyl-cis-dienelactone + H2O <=> 2-Chloro-5-methylmaleylacetate (R09222, EC 3.1.1.45). Catalysed by carboxymethylenebutenolidase: IGS68_14065, IGS68_26265.
